Archaella in Bulleidia zg-1006

Genome GCF_016812035.1 (Erysipelotrichia); 1 of 14 orthologous groups present.

- AbfR1, Transcriptional regulator of archaellar biosynthesis/biofilm formation AfbR (COG3355): JOS54_RS07075 (WP_203244889.1, 297 aa)
Not found in this genome: ArlA (COG1681), ArlJ (COG1955), ArlH (COG2874), ArlD (COG3351), ArlC (COG3352), ArlF (COG3353), ArlG (COG3354), ArnR (COG4742), ArlK (COG6082), ArlX (COG6090), CheF (COG2469), EarA (COG3373), TbsP (COG6084)
